Ybx1
Organism: Rattus norvegicus (translated from human by orthology)
Identifier: Q3ZAV2

Regulation collected from pathway and interaction resources:
- Akt1 (RAC-alpha serine/threonine-protein kinase) activates Ybx1 [HINT, HPRD, HPRD-phos, InnateDB, PhosphoPoint, PhosphoSite, REACH, SIGNOR, SPIKE, dbPTM, iPTMnet, phosphoELM; PMID 15806160, 16354698, 19651622, 19664994, 17081983, 17704806, 20844753, 21423216, 24335958, 26318844, 27591085, 31387591, 31906126, 32028981, 33151228, 33379356, 33911076, 34272387, 19036157, 34266873]
- Rps6ka1 activates Ybx1 [HPRD, PhosphoSite, REACH, RLIMS-P, SIGNOR, Sparser, iPTMnet, phosphoELM; PMID 19036157, 21531565, 28415756, 33972681]
- Rps6ka3 activates Ybx1 [HPRD, PhosphoSite, REACH, RLIMS-P, SIGNOR, Sparser, iPTMnet, phosphoELM; PMID 19036157, 22674792, 28415756, 35022570]
- A6HJQ8 acts on Ybx1 [PhosphoPoint, SPIKE; PMID 14743216, 17145710]
- Gsk3b acts on Ybx1 [BioGRID, HINT, HPRD, PhosphoPoint, SPIKE; PMID 16198352, 30824926]
- Mapk1 activates Ybx1 [HPRD, PhosphoPoint, REACH, SIGNOR, SPIKE; PMID 16198352, 19036157]
- A0A8I6APD1 inhibits Ybx1 [SIGNOR; PMID 35273154]
- A0A8I6GCP2 acts on Ybx1 [PhosphoSite; PMID 28077578]
- Fbxo33 inhibits Ybx1 [DOMINO, HPRD, IntAct, SIGNOR, SPIKE; PMID 16797541]
- Mecp2 (Methyl-CpG-binding protein 2) activates Ybx1 [BioGRID, SIGNOR; PMID 16251272]
- Myc (Myc proto-oncogene protein) activates Ybx1 [SPIKE; PMID 17093053]
- Plk1 activates Ybx1 [SIGNOR; PMID 36805592]
- Ppm1g activates Ybx1 [DIP, Wang; PMID 17572683]
- Prkdc activates Ybx1 [SIGNOR; PMID 36475703]
- Rbbp6 inhibits Ybx1 [HPRD, Lit-BM-17, SIGNOR; PMID 18851979]
- Twist1 acts on Ybx1 [SPIKE; PMID 18172301]
- Signalling regulators without a cited paper, each acts on Ybx1: Chek1 [PhosphoSite, iPTMnet]
- Signalling regulators without a cited paper, each activates Ybx1: Ifng [Wang]
- Twist1 induces transcription of Ybx1 [ExTRI, NTNU.Curated, PAZAR, TRRUST, DoRothEA confidence D; PMID 18504427, 19318582, 21876555, 18172301]
- Myc (Myc proto-oncogene protein) induces transcription of Ybx1 [ENCODE-proximal, ExTRI, FANTOM4, HTRIdb, NTNU.Curated, DoRothEA confidence D; PMID 12080043, 18414489]
- Tp53 (Cellular tumor antigen p53) represses transcription of Ybx1 [ExTRI, NTNU.Curated; PMID 18504427, 22417301]
- A0A0G2JSI8 regulates transcription of Ybx1 [HTRIdb; PMID 20610535]
- A6IUK8 induces transcription of Ybx1 [ExTRI, NTNU.Curated; PMID 12080043]
- A6K6Z2 represses transcription of Ybx1 [NTNU.Curated; PMID 21138866]
- Gata1 (Erythroid transcription factor) induces transcription of Ybx1 [ExTRI, NTNU.Curated; PMID 12646178]
- Gata2 (Endothelial transcription factor GATA-2) induces transcription of Ybx1 [ExTRI, NTNU.Curated; PMID 12646178]
- Max (Protein max) induces transcription of Ybx1 [ENCODE-proximal, ExTRI, NTNU.Curated; PMID 12080043]
- Binding partners, no direction known: C1qbp [HINT, IntAct, SPIKE; PMID 23986595, 25497084, 33961781, 35271311, 21653829, 16713569]; Dhx9 [HINT, IntAct; PMID 21849455, 23986595, 35271311]; F8WG62 [HPRD, SPIKE; PMID 10809782, 16713569]; Fus [BioGRID, HPRD, SPIKE; PMID 12168660, 16713569]; Habp4 [HINT, HPRD, Lit-BM-17, SPIKE; PMID 16455055, 19523114]; Hnrnpd [HINT, HPRD, Lit-BM-17, SPIKE; PMID 12674497, 26496610, 17145710]; Igf2bp1 [HINT, IntAct; PMID 19029303, 35271311]; LOC100359916 [HPRD, SPIKE; PMID 10809782, 16713569]; Pcna [HPRD, InnateDB; PMID 9927044]; Pura [HINT, HPRD, MPPI; PMID 10082537, 10318844, 11751932, 25497084]; Srek1 [HPRD, InnateDB; PMID 14559993]; Srsf9 [HPRD, Lit-BM-17; PMID 12604611]; Tfap2a [HINT, HPRD; PMID 11973333, 9830047]; Tp53 [HINT, HPRD, InnateDB, SPIKE; PMID 11175333, 15136035, 11973333, 16713569]; Ube2o [HINT, SPIKE; PMID 35271311, 19549727]